# Lipoic acid metabolism - Pseudohalocynthiibacter aestuariivivens
KEGG pathway paed00785
Organism: Pseudohalocynthiibacter aestuariivivens (Prokaryotes > Bacteria > Alphaproteobacteria > Pseudohalocynthiibacter)
Derived from the reference map by orthology, which does not show that the pathway is active here.
Class: Metabolism > Metabolism of cofactors and vitamins

## Pyruvate oxidation, pyruvate => acetyl-CoA (module M00307, complete in this genome)
(1) Pyruvate + Thiamin diphosphate => 2-(alpha-Hydroxyethyl)thiamine diphosphate. Pyruvate + Thiamin diphosphate <=> 2-(alpha-Hydroxyethyl)thiamine diphosphate + CO2 (R00014, EC 1.2.4.1). Catalysed by pyruvate dehydrogenase E1 component subunit alpha: pdhA (G5B38_13015); pyruvate dehydrogenase E1 component subunit beta: G5B38_13025; pyruvate dehydrogenase E1 component: aceE (G5B38_03060).
(2) 2-(alpha-Hydroxyethyl)thiamine diphosphate + Enzyme N6-(lipoyl)lysine <=> [Dihydrolipoyllysine-residue acetyltransferase] S-acetyldihydrolipoyllysine + Thiamin diphosphate (R03270, EC 1.2.4.1). Catalysed by pyruvate dehydrogenase E1 component subunit alpha: pdhA; pyruvate dehydrogenase E1 component subunit beta: G5B38_13025; pyruvate dehydrogenase E1 component: aceE.
(3) [Dihydrolipoyllysine-residue acetyltransferase] S-acetyldihydrolipoyllysine => Acetyl-CoA + Enzyme N6-(dihydrolipoyl)lysine. Acetyl-CoA + Enzyme N6-(dihydrolipoyl)lysine <=> CoA + [Dihydrolipoyllysine-residue acetyltransferase] S-acetyldihydrolipoyllysine (R02569, EC 2.3.1.12). Catalysed by pyruvate dehydrogenase E2 component (dihydrolipoyllysine-residue acetyltransferase): G5B38_03055, G5B38_13030.
  Alternative to steps 1-3: Pyruvate => Acetyl-CoA. Pyruvate + CoA + NAD+ <=> Acetyl-CoA + CO2 + NADH + H+ (R00209, EC 1.2.1.104). Catalysed by pyruvate dehydrogenase E1 component subunit alpha: pdhA; pyruvate dehydrogenase E1 component subunit beta: G5B38_13025; pyruvate dehydrogenase E1 component: aceE; dihydrolipoyl dehydrogenase: lpdA (G5B38_03050), lpdA (G5B38_03200), lpdA (G5B38_08170), G5B38_14880, lpdA (G5B38_15395); pyruvate dehydrogenase E2 component (dihydrolipoyllysine-residue acetyltransferase): G5B38_03055, G5B38_13030.
(4) Enzyme N6-(dihydrolipoyl)lysine <=> Enzyme N6-(lipoyl)lysine. Enzyme N6-(dihydrolipoyl)lysine + NAD+ <=> Enzyme N6-(lipoyl)lysine + NADH + H+ (R07618, EC 1.8.1.4). Catalysed by dihydrolipoyl dehydrogenase: lpdA, G5B38_14880.

## Lipoic acid biosynthesis, plants and bacteria, octanoyl-ACP => dihydrolipoyl-E2/H (module M00881, complete in this genome)
(1) Octanoyl-[acp] => [Lipoyl-carrier protein E2]-N6-octanoyl-L-lysine. Octanoyl-[acp] + Lipoyl-carrier protein E2 <=> [Lipoyl-carrier protein E2]-N6-octanoyl-L-lysine + Acyl-carrier protein (R12427, EC 2.3.1.181). Catalysed by lipoyl(octanoyl) transferase: lipB (G5B38_13685).
(2) [Lipoyl-carrier protein E2]-N6-octanoyl-L-lysine => Enzyme N6-(dihydrolipoyl)lysine. [Lipoyl-carrier protein E2]-N6-octanoyl-L-lysine + [Fe-S] cluster scaffold protein carrying a [4Fe-4S]2+ cluster + 2 S-Adenosyl-L-methionine + 2 Reduced [2Fe-2S] ferredoxin + 8 H+ <=> Enzyme N6-(dihydrolipoyl)lysine + [Fe-S] cluster scaffold protein + 2 Hydrogen sulfide + 4 Fe2+ + 2 L-Methionine + 2 5'-Deoxyadenosine + 2 Oxidized [2Fe-2S] ferredoxin (R12423, EC 2.8.1.8). Catalysed by lipoyl synthase: lipA (G5B38_02020).
(3) From the substrate of step 1: Octanoyl-[acp] => [Glycine cleavage system H]-N6-octanoyl-L-lysine. Octanoyl-[acp] + Glycine cleavage system H <=> [Glycine cleavage system H]-N6-octanoyl-L-lysine + Acyl-carrier protein (R12428, EC 2.3.1.181). Catalysed by lipoyl(octanoyl) transferase: lipB.
(4) [Glycine cleavage system H]-N6-octanoyl-L-lysine => Dihydrolipoylprotein. [Glycine cleavage system H]-N6-octanoyl-L-lysine + [Fe-S] cluster scaffold protein carrying a [4Fe-4S]2+ cluster + 2 S-Adenosyl-L-methionine + 2 Reduced [2Fe-2S] ferredoxin + 8 H+ <=> Dihydrolipoylprotein + [Fe-S] cluster scaffold protein + 2 Hydrogen sulfide + 4 Fe2+ + 2 L-Methionine + 2 5'-Deoxyadenosine + 2 Oxidized [2Fe-2S] ferredoxin (R12424, EC 2.8.1.8). Catalysed by lipoyl synthase: lipA.

## Glycine cleavage system (module M00621, complete in this genome)
(1) Glycine + Lipoylprotein <=> [Protein]-S8-aminomethyldihydrolipoyllysine + CO2 (R03425, EC 1.4.4.2). Catalysed by glycine cleavage system P protein (glycine dehydrogenase): gcvP (G5B38_08560).
(2) [Protein]-S8-aminomethyldihydrolipoyllysine + Tetrahydrofolate <=> Dihydrolipoylprotein + 5,10-Methylenetetrahydrofolate + Ammonia (R04125, EC 2.1.2.10). Catalysed by glycine cleavage system T protein (aminomethyltransferase): gcvT (G5B38_08570).
(3) Dihydrolipoylprotein <=> Lipoylprotein. Dihydrolipoylprotein + NAD+ <=> Lipoylprotein + NADH + H+ (R03815, EC 1.8.1.4). Catalysed by dihydrolipoyl dehydrogenase: lpdA, G5B38_14880.
(4) From the substrate of step 2: Glycine + Tetrahydrofolate => Ammonia + 5,10-Methylenetetrahydrofolate. Glycine + Tetrahydrofolate + NAD+ <=> 5,10-Methylenetetrahydrofolate + Ammonia + CO2 + NADH + H+ (R01221, EC 1.4.1.27). Catalysed by glycine cleavage system P protein (glycine dehydrogenase): gcvP; dihydrolipoyl dehydrogenase: lpdA, G5B38_14880; glycine cleavage system T protein (aminomethyltransferase): gcvT; glycine cleavage system H protein: gcvH (G5B38_08565).

## Further reactions
  Links Enzyme N6-(dihydrolipoyl)lysine + 2-Methylpropanoyl-CoA and [Dihydrolipoyllysine-residue (2-methylpropanoyl)transferase] S-(2-methylpropanoyl)dihydrolipoyllysine. 2-Methylpropanoyl-CoA + Enzyme N6-(dihydrolipoyl)lysine <=> CoA + [Dihydrolipoyllysine-residue (2-methylpropanoyl)transferase] S-(2-methylpropanoyl)dihydrolipoyllysine (R02662, EC 2.3.1.168). Catalysed by 2-oxoisovalerate dehydrogenase E2 component (dihydrolipoyl transacylase): G5B38_08175.
  Links Enzyme N6-(dihydrolipoyl)lysine + (S)-2-Methylbutanoyl-CoA and [Dihydrolipoyllysine-residue (2-methylpropanoyl)transferase] S-(2-methylbutanoyl)dihydrolipoyllysine. (S)-2-Methylbutanoyl-CoA + Enzyme N6-(dihydrolipoyl)lysine <=> CoA + [Dihydrolipoyllysine-residue (2-methylpropanoyl)transferase] S-(2-methylbutanoyl)dihydrolipoyllysine (R03174, EC 2.3.1.168). Catalysed by 2-oxoisovalerate dehydrogenase E2 component (dihydrolipoyl transacylase): G5B38_08175.
  Links Enzyme N6-(dihydrolipoyl)lysine + 3-Methylbutanoyl-CoA and [Dihydrolipoyllysine-residue (2-methylpropanoyl)transferase] S-(3-methylbutanoyl)dihydrolipoyllysine. 3-Methylbutanoyl-CoA + Enzyme N6-(dihydrolipoyl)lysine <=> CoA + [Dihydrolipoyllysine-residue (2-methylpropanoyl)transferase] S-(3-methylbutanoyl)dihydrolipoyllysine (R04097, EC 2.3.1.168). Catalysed by 2-oxoisovalerate dehydrogenase E2 component (dihydrolipoyl transacylase): G5B38_08175.
  2-Oxoglutarate + Thiamin diphosphate => 3-Carboxy-1-hydroxypropyl-ThPP. 2-Oxoglutarate + Thiamin diphosphate <=> 3-Carboxy-1-hydroxypropyl-ThPP + CO2 (R00621, EC 1.2.4.2). Catalysed by 2-oxoglutarate dehydrogenase E1 component: G5B38_15415.
  3-Carboxy-1-hydroxypropyl-ThPP + Enzyme N6-(lipoyl)lysine <=> [Dihydrolipoyllysine-residue succinyltransferase] S-succinyldihydrolipoyllysine + Thiamin diphosphate (R03316, EC 1.2.4.2). Catalysed by 2-oxoglutarate dehydrogenase E1 component: G5B38_15415.
  Links Thiamin diphosphate + 3-Methyl-2-oxobutanoic acid and 2-Methyl-1-hydroxypropyl-ThPP. 3-Methyl-2-oxobutanoic acid + Thiamin diphosphate <=> 2-Methyl-1-hydroxypropyl-ThPP + CO2 (R07599, EC 1.2.4.4). Catalysed by 2-oxoisovalerate dehydrogenase E1 component subunit alpha: G5B38_08185; 2-oxoisovalerate dehydrogenase E1 component subunit beta: G5B38_08180; 2-oxoisovalerate dehydrogenase E1 component: G5B38_10220, G5B38_10775.
  Links 2-Methyl-1-hydroxypropyl-ThPP + Enzyme N6-(lipoyl)lysine and Thiamin diphosphate + [Dihydrolipoyllysine-residue (2-methylpropanoyl)transferase] S-(2-methylpropanoyl)dihydrolipoyllysine. 2-Methyl-1-hydroxypropyl-ThPP + Enzyme N6-(lipoyl)lysine <=> [Dihydrolipoyllysine-residue (2-methylpropanoyl)transferase] S-(2-methylpropanoyl)dihydrolipoyllysine + Thiamin diphosphate (R07600, EC 1.2.4.4). Catalysed by 2-oxoisovalerate dehydrogenase E1 component subunit alpha: G5B38_08185; 2-oxoisovalerate dehydrogenase E1 component subunit beta: G5B38_08180; 2-oxoisovalerate dehydrogenase E1 component: G5B38_10220, G5B38_10775.
  Links Thiamin diphosphate + 4-Methyl-2-oxopentanoate and 3-Methyl-1-hydroxybutyl-ThPP. 4-Methyl-2-oxopentanoate + Thiamin diphosphate <=> 3-Methyl-1-hydroxybutyl-ThPP + CO2 (R07601, EC 1.2.4.4). Catalysed by 2-oxoisovalerate dehydrogenase E1 component subunit alpha: G5B38_08185; 2-oxoisovalerate dehydrogenase E1 component subunit beta: G5B38_08180; 2-oxoisovalerate dehydrogenase E1 component: G5B38_10220, G5B38_10775.
  Links 3-Methyl-1-hydroxybutyl-ThPP + Enzyme N6-(lipoyl)lysine and Thiamin diphosphate + [Dihydrolipoyllysine-residue (2-methylpropanoyl)transferase] S-(3-methylbutanoyl)dihydrolipoyllysine. 3-Methyl-1-hydroxybutyl-ThPP + Enzyme N6-(lipoyl)lysine <=> [Dihydrolipoyllysine-residue (2-methylpropanoyl)transferase] S-(3-methylbutanoyl)dihydrolipoyllysine + Thiamin diphosphate (R07602, EC 1.2.4.4). Catalysed by 2-oxoisovalerate dehydrogenase E1 component subunit alpha: G5B38_08185; 2-oxoisovalerate dehydrogenase E1 component subunit beta: G5B38_08180; 2-oxoisovalerate dehydrogenase E1 component: G5B38_10220, G5B38_10775.
  Links Thiamin diphosphate + (S)-3-Methyl-2-oxopentanoic acid and 2-Methyl-1-hydroxybutyl-ThPP. (S)-3-Methyl-2-oxopentanoic acid + Thiamin diphosphate <=> 2-Methyl-1-hydroxybutyl-ThPP + CO2 (R07603, EC 1.2.4.4). Catalysed by 2-oxoisovalerate dehydrogenase E1 component subunit alpha: G5B38_08185; 2-oxoisovalerate dehydrogenase E1 component subunit beta: G5B38_08180; 2-oxoisovalerate dehydrogenase E1 component: G5B38_10220, G5B38_10775.
  Links 2-Methyl-1-hydroxybutyl-ThPP + Enzyme N6-(lipoyl)lysine and Thiamin diphosphate + [Dihydrolipoyllysine-residue (2-methylpropanoyl)transferase] S-(2-methylbutanoyl)dihydrolipoyllysine. 2-Methyl-1-hydroxybutyl-ThPP + Enzyme N6-(lipoyl)lysine <=> [Dihydrolipoyllysine-residue (2-methylpropanoyl)transferase] S-(2-methylbutanoyl)dihydrolipoyllysine + Thiamin diphosphate (R07604, EC 1.2.4.4). Catalysed by 2-oxoisovalerate dehydrogenase E1 component subunit alpha: G5B38_08185; 2-oxoisovalerate dehydrogenase E1 component subunit beta: G5B38_08180; 2-oxoisovalerate dehydrogenase E1 component: G5B38_10220, G5B38_10775.
  [Dihydrolipoyllysine-residue succinyltransferase] S-glutaryldihydrolipoyllysine => Enzyme N6-(dihydrolipoyl)lysine + Glutaryl-CoA. Glutaryl-CoA + Enzyme N6-(dihydrolipoyl)lysine <=> CoA + [Dihydrolipoyllysine-residue succinyltransferase] S-glutaryldihydrolipoyllysine (R02571, EC 2.3.1.61). Catalysed by 2-oxoglutarate dehydrogenase E2 component (dihydrolipoamide succinyltransferase): odhB (G5B38_15410).
  [Dihydrolipoyllysine-residue succinyltransferase] S-succinyldihydrolipoyllysine => Succinyl-CoA + Enzyme N6-(dihydrolipoyl)lysine. Succinyl-CoA + Enzyme N6-(dihydrolipoyl)lysine <=> CoA + [Dihydrolipoyllysine-residue succinyltransferase] S-succinyldihydrolipoyllysine (R02570, EC 2.3.1.61). Catalysed by 2-oxoglutarate dehydrogenase E2 component (dihydrolipoamide succinyltransferase): odhB.

## Modules complete in this genome
  Glycine cleavage system (M00621)
  Pyruvate oxidation, pyruvate => acetyl-CoA (M00307)
  Lipoic acid biosynthesis, plants and bacteria, octanoyl-ACP => dihydrolipoyl-E2/H (M00881)
